Organism: Porphyromonas levii. Proteins placed by automatic annotation (unreviewed entries).

Member: dTDP-4-dehydrorhamnose 3,5-epimerase (EC 5.1.3.13). Genes: rfbC (E4P47_03620, A0A4Y8WQK7)
  dTDP-4-dehydro-6-deoxy-alpha-D-glucose = dTDP-4-dehydro-beta-L-rhamnose [RHEA:16969]
Member: dTDP-4-dehydrorhamnose reductase (EC 1.1.1.133). Genes: E4P47_05480 (A0A4Y8WNV8)
  dTDP-beta-L-rhamnose + NADP(+) = dTDP-4-dehydro-beta-L-rhamnose + NADPH + H(+) [RHEA:21796]

Pathway: dTDP-L-rhamnose biosynthesis (carbohydrate biosynthesis) in Porphyromonas levii.
